D-Alanine metabolism in Cupriavidus cauae
Subsystem of 2608999.3 (emmamglass/ProbioticsAndWomensHealth), a genome-scale metabolic model of Cupriavidus cauae. It holds 4 reactions and 5 genes.
The model file names no subsystems; reactions are grouped by the subsystem or pathway that their identifiers have in BiGG, VMH, KEGG or MetaCyc, so a group may be only a fragment of its pathway.
Identifiers like rrs:RoseRS_2559 are KEGG genes, often of other species, which seem to stand in for this genome's matching genes.

1. ALAR, EC 5.1.1.1
   L-Alanine ⇌ D-Alanine  (cytosol)
   Genes: rrs:RoseRS_2559 or cgd:CR3_1135

2. D-Alanine:poly(ribitol phosphate) ligase (AMP-forming), EC 6.1.1.13
   D-Alanine + (Ribitol phosphate)n + ATP ⇌ O-D-Alanyl-poly(ribitol phosphate) + PPi + AMP + H+  (cytosol)
   Genes: mee:DA075_16740

3. ALAALAr, EC 6.3.2.4
   ATP + 2 D-Alanine → ADP + Phosphate + H+ + Ala-Ala  (cytosol)
   Genes: cgd:CR3_2406

4. D-Alanine Aminotransferase, EC 2.6.1.21
   2-Oxoglutarate + D-Alanine ⇌ Pyruvate + D-Glutamate  (cytosol)
   Genes: cgd:CR3_4372

Genes: mee:DA075_16740, cgd:CR3_2406, rrs:RoseRS_2559, cgd:CR3_1135, cgd:CR3_4372